# Amino acid metabolism > biosynthesis > aspartate family > aspartate-derived amino acids > methionine

Organism: Beta vulgaris
Source: MapMan bin assignment (PLAZA 5.0)

Amino acid metabolism > biosynthesis > aspartate family > aspartate-derived amino acids > methionine > transsulfuration pathway (2):
EL10Ac2g03004, EL10Ac3g07205

Amino acid metabolism > biosynthesis > aspartate family > aspartate-derived amino acids > methionine > L-homocysteine S-methyltransferase activities (2):
EL10Ac5g11755, EL10Ac7g16244

Amino acid metabolism > biosynthesis > aspartate family > aspartate-derived amino acids > methionine > S-methylmethionine cycle (6):
EL10Ac6g14413 EL10Ac5g10523 EL10Ac7g16402 EL10Ac6g14412 EL10Ac8g18518 EL10Ac6g13966

Amino acid metabolism > biosynthesis > aspartate family > aspartate-derived amino acids > methionine > salvage pathway (6):
EL10Ac3g06508, EL10Ac3g06773, EL10Ac4g08198, EL10Ac8g19040, EL10Ac9g21458, EL10Ac9g22264

Identifier: 4.1.2.2.6
Parent bin: Amino acid metabolism > biosynthesis > aspartate family > aspartate-derived amino acids
Child terms with annotated genes: Amino acid metabolism > biosynthesis > aspartate family > aspartate-derived amino acids > methionine > transsulfuration pathway (2); Amino acid metabolism > biosynthesis > aspartate family > aspartate-derived amino acids > methionine > L-homocysteine S-methyltransferase activities (2); Amino acid metabolism > biosynthesis > aspartate family > aspartate-derived amino acids > methionine > S-methylmethionine cycle (6); Amino acid metabolism > biosynthesis > aspartate family > aspartate-derived amino acids > methionine > salvage pathway (6)
